# Potri.003G198800 targets

Organism: Populus trichocarpa
Source: PlantRegMap
Method: promoter scan with the factor's binding motif, no further support

Genes with the motif in their promoter (510):
Potri.005G233500, Potri.013G154100, Potri.017G152400, Potri.004G083900, Potri.009G040400, Potri.T080900, Potri.002G109600, Potri.010G082500, Potri.007G126300, Potri.009G050400, Potri.014G093300, Potri.002G213600, Potri.013G123200, Potri.005G225300, Potri.014G096200, Potri.008G049000, Potri.006G144500, Potri.018G085800, Potri.001G126200, Potri.003G081300, Potri.010G073500, Potri.003G054300, Potri.005G162200, Potri.013G053300, Potri.004G040400,
Potri.007G110100, Potri.013G063800, Potri.001G057200, Potri.001G054800, Potri.005G214700, Potri.001G420800, Potri.006G002000, Potri.005G146200, Potri.012G105500, Potri.003G106300, Potri.001G249100, Potri.015G127900, Potri.017G154000, Potri.T030100, Potri.008G209200, Potri.001G384900, Potri.008G076600, Potri.001G324000, Potri.T025400, Potri.015G020900, Potri.008G185300, Potri.001G342000, Potri.007G033800, Potri.019G042400, Potri.004G164600,
Potri.005G081300, Potri.015G083700, Potri.014G181300, Potri.006G159200, Potri.T103500, Potri.004G208400, Potri.008G007300, Potri.003G217800, Potri.002G104600, Potri.004G101900, Potri.018G107500, Potri.010G235400, Potri.013G041600, Potri.011G153700, Potri.010G115700, Potri.011G038700, Potri.006G261400, Potri.016G138000, Potri.016G107800, Potri.008G218300, Potri.002G224300, Potri.019G065000, Potri.005G174600, Potri.T139200, Potri.003G066100,
Potri.009G069800, Potri.005G024200, Potri.014G188000, Potri.010G220400, Potri.001G022600, Potri.003G106400, Potri.011G017800, Potri.001G283300, Potri.006G106100, Potri.016G026000, Potri.007G079900, Potri.013G130500, Potri.004G154600, Potri.004G000200, Potri.001G272800, Potri.007G027900, Potri.006G249100, Potri.004G025000, Potri.012G040500, Potri.010G177300, Potri.016G069400, Potri.004G001500, Potri.017G121700, Potri.001G439500, Potri.001G250500,
Potri.014G070000, Potri.006G280500, Potri.T018700, Potri.019G081200, Potri.001G084100, Potri.017G102500, Potri.006G157700, Potri.003G193200, Potri.008G090500, Potri.T177300, Potri.013G091300, Potri.004G133400, Potri.010G062600, Potri.006G053200, Potri.015G043600, Potri.014G158700, Potri.010G098700, Potri.002G229000, Potri.006G077400, Potri.008G001500, Potri.007G057700, Potri.001G157500, Potri.018G117800, Potri.003G216600, Potri.001G184600,
Potri.012G040200, Potri.004G047200, Potri.003G171200, Potri.011G132100, Potri.018G128400, Potri.006G082000, Potri.008G084900, Potri.012G008000, Potri.003G130000, Potri.005G003900, Potri.002G004000, Potri.001G220400, Potri.T030500, Potri.007G028300, Potri.014G102300, Potri.005G213500, Potri.004G132600, Potri.017G062200, Potri.001G074100, Potri.007G013800, Potri.007G046000, Potri.014G151000, Potri.019G084000, Potri.008G064500, Potri.005G205900,
Potri.003G166400, Potri.015G090100, Potri.013G063100, Potri.015G090400, Potri.012G045100, Potri.001G276100, Potri.T106700, Potri.003G105600, Potri.014G139100, Potri.T063700, Potri.010G084700, Potri.002G009900, Potri.001G260700, Potri.001G042800, Potri.010G051100, Potri.004G109700, Potri.009G025200, Potri.010G131800, Potri.002G080700, Potri.013G063700, Potri.016G026700, Potri.009G168000, Potri.016G114300, Potri.014G177400, Potri.004G037700,
Potri.005G110500, Potri.003G207800, Potri.005G111300, Potri.006G055500, Potri.004G232500, Potri.006G253600, Potri.004G122700, Potri.006G265000, Potri.004G037400, Potri.010G044500, Potri.017G119300, Potri.T138800, Potri.004G237000, Potri.017G101200, Potri.009G124000, Potri.006G254500, Potri.007G119300, Potri.006G198400, Potri.005G247100, Potri.007G091400, Potri.007G022800, Potri.006G195000, Potri.T141100, Potri.003G209000, Potri.010G106500,
Potri.001G183000, Potri.002G244100, Potri.001G401000, Potri.012G084900, Potri.015G017200, Potri.001G153700, Potri.018G089800, Potri.T039900, Potri.006G000100, Potri.002G126400, Potri.012G140000, Potri.002G125600, Potri.001G015800, Potri.015G054200, Potri.008G007200, Potri.002G126500, Potri.003G024500, Potri.004G219500, Potri.010G163300, Potri.019G064400, Potri.009G002300, Potri.006G281000, Potri.011G087000, Potri.002G224900, Potri.001G032900,
Potri.014G122700, Potri.001G333200, Potri.003G054800, Potri.003G153600, Potri.003G035100, Potri.015G099400, Potri.016G052900, Potri.014G020000, Potri.005G059800, Potri.001G382200, Potri.009G037600, Potri.011G003200, Potri.001G324200, Potri.009G140700, Potri.016G101300, Potri.014G143100, Potri.001G253400, Potri.017G039600, Potri.010G055500, Potri.008G203600, Potri.010G017000, Potri.018G034900, Potri.006G238100, Potri.005G043500, Potri.T132400,
Potri.005G025200, Potri.004G231400, Potri.009G070700, Potri.003G203100, Potri.007G063200, Potri.009G047500, Potri.007G043700, Potri.016G041100, Potri.003G012000, Potri.014G021300, Potri.018G000800, Potri.003G008300, Potri.T080700, Potri.010G228800, Potri.018G129000, Potri.008G022900, Potri.013G063000, Potri.019G015600, Potri.004G235900, Potri.T171600, Potri.008G015800, Potri.003G184300, Potri.002G161800, Potri.005G165200, Potri.002G042500,
Potri.016G092500, Potri.001G005300, Potri.017G093800, Potri.011G040300, Potri.007G054100, Potri.007G006300, Potri.002G193700, Potri.002G164000, Potri.014G004500, Potri.013G106700, Potri.012G102500, Potri.008G053300, Potri.001G051100, Potri.008G002800, Potri.010G018200, Potri.006G249000, Potri.019G094400, Potri.010G029400, Potri.004G195600, Potri.T086400, Potri.008G031500, Potri.006G120100, Potri.004G113500, Potri.003G054000, Potri.014G126400,
Potri.010G219400, Potri.010G020300, Potri.001G337100, Potri.005G004300, Potri.003G093700, Potri.014G030900, Potri.014G196100, Potri.016G135700, Potri.010G018500, Potri.002G196300, Potri.005G192600, Potri.012G072500, Potri.010G083100, Potri.005G054700, Potri.005G216000, Potri.005G020800, Potri.002G150200, Potri.002G249600, Potri.002G208200, Potri.013G082400, Potri.010G156400, Potri.005G086000, Potri.011G061300, Potri.005G093600, Potri.010G018700,
Potri.014G085700, Potri.010G168200, Potri.008G183000, Potri.001G352500, Potri.004G218800, Potri.018G070600, Potri.002G049100, Potri.017G063600, Potri.014G101400, Potri.019G065200, Potri.014G013100, Potri.006G034500, Potri.014G130500, Potri.012G003300, Potri.010G175500, Potri.016G097200, Potri.T013100, Potri.014G148700, Potri.001G336400, Potri.012G069200, Potri.009G037900, Potri.010G011600, Potri.010G167600, Potri.017G072400, Potri.010G138300,
Potri.004G141300, Potri.011G104100, Potri.010G106400, Potri.001G107500, Potri.001G418300, Potri.001G037900, Potri.004G139900, Potri.006G084800, Potri.005G037100, Potri.004G217700, Potri.T019700, Potri.002G125900, Potri.013G150600, Potri.015G054600, Potri.005G230000, Potri.001G225600, Potri.016G034900, Potri.013G062400, Potri.013G076800, Potri.008G053700, Potri.018G039700, Potri.013G064100, Potri.003G047000, Potri.002G098500, Potri.014G185900,
Potri.018G037000, Potri.003G054600, Potri.013G064000, Potri.018G038700, Potri.002G204300, Potri.015G146100, Potri.008G015100, Potri.006G181700, Potri.004G201300, Potri.014G048900, Potri.015G036600, Potri.009G090500, Potri.011G149500, Potri.002G086300, Potri.008G147200, Potri.002G046500, Potri.005G185100, Potri.011G087600, Potri.019G084100, Potri.015G066500, Potri.014G063100, Potri.008G180400, Potri.010G017900, Potri.T072400, Potri.005G088700,
Potri.013G063600, Potri.019G099200, Potri.005G246000, Potri.013G063500, Potri.008G096300, Potri.003G188200, Potri.010G242200, Potri.017G044000, Potri.006G207000, Potri.002G098000, Potri.011G037900, Potri.010G190600, Potri.018G029400, Potri.001G119100, Potri.001G338000, Potri.001G261300, Potri.011G126200, Potri.T052700, Potri.015G029000, Potri.013G063900, Potri.001G050600, Potri.016G132200, Potri.004G213300, Potri.003G029800, Potri.013G063300,
Potri.001G210900, Potri.004G112300, Potri.001G131700, Potri.T078200, Potri.007G035000, Potri.006G211700, Potri.012G083900, Potri.019G056100, Potri.013G106200, Potri.016G121300, Potri.013G105100, Potri.010G017600, Potri.010G134200, Potri.T159700, Potri.003G118400, Potri.005G158100, Potri.006G157800, Potri.019G018200, Potri.006G237000, Potri.003G188000, Potri.002G091600, Potri.004G149300, Potri.009G101600, Potri.012G080400, Potri.016G082000,
Potri.001G047200, Potri.015G063100, Potri.005G039400, Potri.007G013100, Potri.T166500, Potri.005G073800, Potri.010G084800, Potri.T026900, Potri.009G167400, Potri.006G242800, Potri.006G002300, Potri.002G060800, Potri.011G060900, Potri.T177800, Potri.019G065100, Potri.008G001800, Potri.T023100, Potri.004G049600, Potri.T018200, Potri.009G080800, Potri.003G122700, Potri.012G125400, Potri.001G197300, Potri.015G020500, Potri.002G112700,
Potri.015G025800, Potri.007G068900, Potri.012G041700, Potri.T025200, Potri.010G119400, Potri.013G092000, Potri.001G154200, Potri.004G179700, Potri.011G057500, Potri.016G009400, Potri.002G002800, Potri.006G214500, Potri.006G037500, Potri.008G082000, Potri.001G360200, Potri.001G402500, Potri.016G011000, Potri.010G236600, Potri.019G016200, Potri.006G116300, Potri.017G136700, Potri.007G085300, Potri.001G106700, Potri.001G427900, Potri.004G188900,
Potri.018G080500, Potri.019G064800, Potri.T003100, Potri.005G173900, Potri.002G233500, Potri.001G433200, Potri.011G020700, Potri.018G048100, Potri.008G067600, Potri.011G004500
